Organism: Amnimonas aquatica. Proteins placed by automatic annotation (unreviewed entries).

Member: aconitate hydratase (EC 4.2.1.3); 2-methylisocitrate dehydratase (EC 4.2.1.99). Genes: C5O18_04090 (A0A2P6ATC1)
  citrate = D-threo-isocitrate [RHEA:10336]
  (2S,3R)-3-hydroxybutane-1,2,3-tricarboxylate = 2-methyl-cis-aconitate + H2O [RHEA:17941]
Member: methylisocitrate lyase (EC 4.1.3.30). Genes: prpB (C5O18_03475, A0A2P6ATP3)
  (2S,3R)-3-hydroxybutane-1,2,3-tricarboxylate = pyruvate + succinate [RHEA:16809]

Pathway: propanoate degradation (organic acid metabolism) in Amnimonas aquatica.
